A KEGG organism pathway
Organism: Aquirufa antheringensis (Prokaryotes > Bacteria > Bacteroidota > Aquirufa)
Derived from the reference map by orthology, which does not show that the pathway is active here.

Genes
G9X63_02760: protein translocase subunit SecDF [K12257]
secE (G9X63_01045): preprotein translocase subunit SecE [K03073]
secG (G9X63_10455): preprotein translocase subunit SecG [K03075]
secY (G9X63_06190): preprotein translocase subunit SecY [K03076]
yajC (G9X63_08310): preprotein translocase subunit YajC [K03210]
secA (G9X63_03315): preprotein translocase subunit SecA [K03070; EC 7.4.2.8]
ftsY (G9X63_06685): signal recognition particle-docking protein FtsY [K03110]
ffh (G9X63_01875): signal recognition particle protein [K03106; EC 3.6.5.4]
tatA (G9X63_10950): twin-arginine translocase TatA/TatE family subunit [K03116]
tatC (G9X63_01365): twin-arginine translocase subunit TatC [K03118]

The pathway described above: Bacterial secretion system - Aquirufa antheringensis
KEGG pathway aanh03070
Class: Environmental Information Processing > Membrane transport
